One subsystem of AGORA2 Kingella oralis ATCC 51147, a genome-scale metabolic model of Kingella oralis ATCC 51147, version 2.01: 214 reactions.
Reactions are grouped by the subsystem they have in other AGORA2 strains.

reaction | equation | compartment | EC | gene rule | PMID
meso-2,6-Diaminoheptanedioate diffusion extracellular to periplasm | meso-2,6-Diaminoheptanedioate [extracellular] ⇌ meso-2,6-Diaminoheptanedioate [periplasm] | several | - | - | -
M-diaminopimelic acid ABC transport, periplasmatic | meso-2,6-Diaminoheptanedioate [periplasm] + ATP [cytoplasm] + H2O [cytoplasm] → meso-2,6-Diaminoheptanedioate [cytoplasm] + ADP [cytoplasm] + H+ [cytoplasm] + phosphate [cytoplasm] | several | - | - | -
L-dopa diffusion extracellular to periplasm | L-dopa [extracellular] ⇌ L-dopa [periplasm] | several | - | - | -
L-Dopa transport in via proton symport, periplasmatic | L-dopa [periplasm] + H+ [periplasm] → L-dopa [cytoplasm] + H+ [cytoplasm] | several | - | - | -
5-hydroxy-L-tryptophan diffusion extracellular to periplasm | 5-hydroxy-L-tryptophan [extracellular] ⇌ 5-hydroxy-L-tryptophan [periplasm] | several | - | - | -
L-Dopa transport in via proton symport, periplasmatic | 5-hydroxy-L-tryptophan [periplasm] + H+ [periplasm] → 5-hydroxy-L-tryptophan [cytoplasm] + H+ [cytoplasm] | several | - | - | -
N-acetyl-D-glucosamine diffusion extracellular to periplasm | N-acetyl-D-glucosamine [extracellular] ⇌ N-acetyl-D-glucosamine [periplasm] | several | - | - | -
N-Acetyl-D-glucosamine transport via PEP:Pyr PTS, periplasmatic | N-acetyl-D-glucosamine [periplasm] + Phosphoenolpyruvate [cytoplasm] → N-acetyl-D-glucosamine 6-phosphate(2-) [cytoplasm] + Pyruvate [cytoplasm] | several | - | - | -
acetate diffusion extracellular to periplasm | Acetate [extracellular] ⇌ Acetate [periplasm] | several | - | - | -
acetate transporter, periplasmatic | Acetate [periplasm] ⇌ Acetate [cytoplasm] | several | - | - | -
Adenosine diffusion extracellular to periplasm | Adenosine [extracellular] ⇌ Adenosine [periplasm] | several | - | - | -
Adenosine Transport Cnt3, periplasmatic | Adenosine [periplasm] + H+ [periplasm] ⇌ Adenosine [cytoplasm] + H+ [cytoplasm] | several | - | - | -
2-Oxoglutarate diffusion extracellular to periplasm | 2-Oxoglutarate [extracellular] ⇌ 2-Oxoglutarate [periplasm] | several | - | - | -
2-oxoglutarate reversible transport via symport, periplasmatic | 2-Oxoglutarate [periplasm] + H+ [periplasm] ⇌ 2-Oxoglutarate [cytoplasm] + H+ [cytoplasm] | several | - | - | -
D-alanine diffusion extracellular to periplasm | D-alanine [extracellular] ⇌ D-alanine [periplasm] | several | - | - | -
D-Alanine Transport via Proton Symport, periplasmatic | D-alanine [periplasm] + H+ [periplasm] ⇌ D-alanine [cytoplasm] + H+ [cytoplasm] | several | - | - | -
L-alanine diffusion extracellular to periplasm | L-alanine [extracellular] ⇌ L-alanine [periplasm] | several | - | - | -
Transport of Alanine via Pat4, periplasmatic | L-alanine [periplasm] ⇌ L-alanine [cytoplasm] | several | - | - | -
Arbutin diffusion extracellular to periplasm | Arbutin [extracellular] ⇌ Arbutin [periplasm] | several | - | - | -
arbutin transport via PEP:Pyr PTS, periplasmatic | Arbutin [periplasm] + Phosphoenolpyruvate [cytoplasm] → Arbutin 6-phosphate [cytoplasm] + Pyruvate [cytoplasm] | several | - | - | -
L-arginine diffusion extracellular to periplasm | L-arginine [extracellular] ⇌ L-arginine [periplasm] | several | - | - | -
L arginine transport in via proton symport, periplasmatic | L-arginine [periplasm] + H+ [periplasm] → L-arginine [cytoplasm] + H+ [cytoplasm] | several | - | - | -
Y+Lat2 Utilized Transport, periplasmatic | L-arginine [periplasm] + Ornithine [cytoplasm] ⇌ L-arginine [cytoplasm] + Ornithine [periplasm] | several | - | - | -
Ornithine diffusion extracellular to periplasm | Ornithine [extracellular] ⇌ Ornithine [periplasm] | several | - | - | -
L-asparagine diffusion extracellular to periplasm | L-asparagine [extracellular] ⇌ L-asparagine [periplasm] | several | - | - | -
L-asparagine reversible transport via proton symport, periplasmatic | L-asparagine [periplasm] + H+ [periplasm] ⇌ L-asparagine [cytoplasm] + H+ [cytoplasm] | several | - | - | -
L-aspartate diffusion extracellular to periplasm | L-aspartate [extracellular] ⇌ L-aspartate [periplasm] | several | - | - | -
L-aspartate reversible transport via proton symport, periplasmatic | L-aspartate [periplasm] + H+ [periplasm] ⇌ L-aspartate [cytoplasm] + H+ [cytoplasm] | several | - | - | -
calcium(2+) diffusion extracellular to periplasm | calcium(2+) [extracellular] ⇌ calcium(2+) [periplasm] | several | 3.6.3.8 | - | -
Calcium transport via proton antiport, irreversible, periplasmatic | calcium(2+) [periplasm] + H+ [cytoplasm] → calcium(2+) [cytoplasm] + H+ [periplasm] | several | - | - | -
cadmium transport out via ABC system, periplasmatic | ATP [cytoplasm] + Cadmium [cytoplasm] + H2O [cytoplasm] → ADP [cytoplasm] + Cadmium [periplasm] + H+ [cytoplasm] + phosphate [cytoplasm] | several | - | - | -
cadmium transport out via antiport, reversible, periplasmatic | Cadmium [cytoplasm] + H+ [periplasm] + potassium [periplasm] ⇌ Cadmium [periplasm] + H+ [cytoplasm] + potassium [cytoplasm] | several | - | - | -
Cadmium diffusion extracellular to periplasm | Cadmium [extracellular] ⇌ Cadmium [periplasm] | several | - | - | -
potassium transport via uniport reversible (facilitated diffusion), periplasmatic | potassium [periplasm] ⇌ potassium [cytoplasm] | several | - | - | -
potassium proton antiporter irreversible, periplasmatic | H+ [periplasm] + potassium [cytoplasm] → H+ [cytoplasm] + potassium [periplasm] | several | - | - | -
potassium diffusion extracellular to periplasm | potassium [extracellular] ⇌ potassium [periplasm] | several | - | - | -
ZN2t4, periplasmatic | H+ [periplasm] + potassium [periplasm] + Zinc [cytoplasm] ⇌ H+ [cytoplasm] + potassium [cytoplasm] + Zinc [periplasm] | several | - | - | -
Zinc diffusion extracellular to periplasm | Zinc [extracellular] ⇌ Zinc [periplasm] | several | - | - | -
zinc transport via ABC system, periplasmatic | ATP [cytoplasm] + H2O [cytoplasm] + Zinc [periplasm] → ADP [cytoplasm] + H+ [cytoplasm] + phosphate [cytoplasm] + Zinc [cytoplasm] | several | 3.6.3.5 | - | -
Citrate diffusion extracellular to periplasm | Citrate [extracellular] ⇌ Citrate [periplasm] | several | - | - | -
iron (III) dicitrate transport via ABC system, periplasmatic | ATP [cytoplasm] + 2 Citrate [periplasm] + Fe3+ [periplasm] + H2O [cytoplasm] → ADP [cytoplasm] + 2 Citrate [cytoplasm] + Fe3+ [cytoplasm] + H+ [cytoplasm] + phosphate [cytoplasm] | several | - | - | -
Chloride diffusion extracellular to periplasm | Chloride [extracellular] ⇌ Chloride [periplasm] | several | - | - | -
Major Facilitator(MFS) TCDB:2.A.1.14.6, periplasmatic | Chloride [periplasm] ⇌ Chloride [cytoplasm] | several | - | - | -
carbon dioxide diffusion extracellular to periplasm | CO2 [extracellular] ⇌ CO2 [periplasm] | several | - | - | -
CO2 Transporter via Diffusion, periplasmatic | CO2 [periplasm] ⇌ CO2 [cytoplasm] | several | - | - | -
Co2+ diffusion extracellular to periplasm | Co2+ [extracellular] ⇌ Co2+ [periplasm] | several | - | - | -
cobalt transport in/out via permease (no H+), periplasmatic | Co2+ [cytoplasm] ⇌ Co2+ [periplasm] | several | - | - | -
Cu2+ diffusion extracellular to periplasm | Cu2+ [extracellular] ⇌ Cu2+ [periplasm] | several | - | - | -
Copper transport via ABC system, periplasmatic | ATP [cytoplasm] + Cu2+ [periplasm] + H2O [cytoplasm] → ADP [cytoplasm] + Cu2+ [cytoplasm] + H+ [cytoplasm] + phosphate [cytoplasm] | several | - | - | -
Copper export via ATPase, periplasmatic | ATP [cytoplasm] + Cu2+ [cytoplasm] + H2O [cytoplasm] → ADP [cytoplasm] + Cu2+ [periplasm] + H+ [cytoplasm] + phosphate [cytoplasm] | several | - | - | -
Cytidine diffusion extracellular to periplasm | Cytidine [extracellular] ⇌ Cytidine [periplasm] | several | - | - | -
Cytidine Transport in via Proton Symport, Reversible, periplasmatic | Cytidine [periplasm] + H+ [periplasm] ⇌ Cytidine [cytoplasm] + H+ [cytoplasm] | several | - | - | -
2-deoxyadenosine diffusion extracellular to periplasm | 2-deoxyadenosine [extracellular] ⇌ 2-deoxyadenosine [periplasm] | several | - | - | -
deoxyadenosine transport in via proton symport reversible, periplasmatic | 2-deoxyadenosine [periplasm] + H+ [periplasm] ⇌ 2-deoxyadenosine [cytoplasm] + H+ [cytoplasm] | several | - | - | -
Deoxycytidine diffusion extracellular to periplasm | Deoxycytidine [extracellular] ⇌ Deoxycytidine [periplasm] | several | - | - | -
deoxycytidine transport in via proton symport reversible, periplasmatic | Deoxycytidine [periplasm] + H+ [periplasm] ⇌ Deoxycytidine [cytoplasm] + H+ [cytoplasm] | several | - | - | -
Gemcitabine diffusion extracellular to periplasm | Gemcitabine [extracellular] ⇌ Gemcitabine [periplasm] | several | - | - | -
Cytidine Deaminase (Gemcitabine), periplasmatic | Gemcitabine + H2O + H+ → 2,2-Difluorodeoxyuridine + Ammonium | periplasm | - | - | -
2,2-Difluorodeoxyuridine diffusion extracellular to periplasm | 2,2-Difluorodeoxyuridine [extracellular] ⇌ 2,2-Difluorodeoxyuridine [periplasm] | several | - | - | -
Deoxyguanosine diffusion extracellular to periplasm | Deoxyguanosine [extracellular] ⇌ Deoxyguanosine [periplasm] | several | - | - | -
deoxyguanosine transport in via proton symport, periplasmatic | Deoxyguanosine [periplasm] + H+ [periplasm] → Deoxyguanosine [cytoplasm] + H+ [cytoplasm] | several | - | - | -
1,4-Dihydroxy-2-naphthoate diffusion extracellular to periplasm | 1,4-Dihydroxy-2-naphthoate [extracellular] ⇌ 1,4-Dihydroxy-2-naphthoate [periplasm] | several | - | - | -
Transport of 1,4-Dihydroxy-2-naphthoate, hypothetical reaction, periplasmatic | 1,4-Dihydroxy-2-naphthoate [periplasm] ⇌ 1,4-Dihydroxy-2-naphthoate [cytoplasm] | several | - | - | -
Deoxyinosine diffusion extracellular to periplasm | Deoxyinosine [extracellular] ⇌ Deoxyinosine [periplasm] | several | - | - | -
deoxyinosine transport in via proton symport, periplasmatic | Deoxyinosine [periplasm] + H+ [periplasm] → Deoxyinosine [cytoplasm] + H+ [cytoplasm] | several | - | - | -
Dopamine transport out via proton symport, periplasmatic | Dopamine [cytoplasm] + H+ [cytoplasm] → Dopamine [periplasm] + H+ [periplasm] | several | - | - | -
Dopamine diffusion extracellular to periplasm | Dopamine [extracellular] ⇌ Dopamine [periplasm] | several | - | - | -
Deoxyuridine diffusion extracellular to periplasm | Deoxyuridine [extracellular] ⇌ Deoxyuridine [periplasm] | several | - | - | -
deoxyuridine transport in via proton symport, periplasmatic | Deoxyuridine [periplasm] + H+ [periplasm] → Deoxyuridine [cytoplasm] + H+ [cytoplasm] | several | - | - | -
Fe3+ diffusion extracellular to periplasm | Fe3+ [extracellular] ⇌ Fe3+ [periplasm] | several | - | - | -
iron (III) transport via ABC system, periplasmatic | ATP [cytoplasm] + Fe3+ [periplasm] + H2O [cytoplasm] → ADP [cytoplasm] + Fe3+ [cytoplasm] + H+ [cytoplasm] + phosphate [cytoplasm] | several | 3.6.3.30 | - | -
iron III transport, periplasmatic | Fe3+ [periplasm] → Fe3+ [cytoplasm] | several | - | - | -
D-Fructose diffusion extracellular to periplasm | D-Fructose [extracellular] ⇌ D-Fructose [periplasm] | several | - | - | -
D-fructose transport via PEP:Pyr PTS, periplasmatic | D-Fructose [periplasm] + Phosphoenolpyruvate [cytoplasm] → D-Fructose 1-phosphate [cytoplasm] + Pyruvate [cytoplasm] | several | - | - | -
Fumarate diffusion extracellular to periplasm | Fumarate [extracellular] ⇌ Fumarate [periplasm] | several | - | - | -
fumarate reversible transport via symport, periplasmatic | Fumarate [periplasm] + H+ [periplasm] ⇌ Fumarate [cytoplasm] + H+ [cytoplasm] | several | - | - | -
galactitol diffusion extracellular to periplasm | galactitol [extracellular] ⇌ galactitol [periplasm] | several | - | - | -
Galactitol transport via PEP:Pyr PTS, periplasmatic | galactitol [periplasm] + Phosphoenolpyruvate [cytoplasm] → Galactitol 1-phosphate [cytoplasm] + Pyruvate [cytoplasm] | several | - | - | -
D-Galactose diffusion extracellular to periplasm | D-Galactose [extracellular] ⇌ D-Galactose [periplasm] | several | - | - | -
D-galactose transport via ABC system, periplasmatic | ATP [cytoplasm] + D-Galactose [periplasm] + H2O [cytoplasm] → ADP [cytoplasm] + D-Galactose [cytoplasm] + H+ [cytoplasm] + phosphate [cytoplasm] | several | 3.6.3.17 | - | -
D-Galactose Transport via Proton Symport, periplasmatic | D-Galactose [periplasm] + 2 H+ [periplasm] ⇌ D-Galactose [cytoplasm] + 2 H+ [cytoplasm] | several | - | - | -
D-Glucosamine diffusion extracellular to periplasm | D-Glucosamine [extracellular] ⇌ D-Glucosamine [periplasm] | several | - | - | -
D-glucosamine transport via PEP:Pyr PTS, periplasmatic | D-Glucosamine [periplasm] + Phosphoenolpyruvate [cytoplasm] → D-Glucosamine 6-phosphate [cytoplasm] + Pyruvate [cytoplasm] | several | - | - | -
glycolaldehyde diffusion extracellular to periplasm | glycolaldehyde [extracellular] ⇌ glycolaldehyde [periplasm] | several | - | - | -
Glycoaldehydye reversible transport, periplasmatic | glycolaldehyde [periplasm] ⇌ glycolaldehyde [cytoplasm] | several | - | - | -
D-glucose diffusion extracellular to periplasm | D-glucose [extracellular] ⇌ D-glucose [periplasm] | several | - | - | -
D-glucose transport via ABC system, periplasmatic | ATP [cytoplasm] + D-glucose [periplasm] + H2O [cytoplasm] → ADP [cytoplasm] + D-glucose [cytoplasm] + H+ [cytoplasm] + phosphate [cytoplasm] | several | 3.6.3.17 | - | -
D-glucose transport via PEP:Pyr PTS, periplasmatic | D-glucose [periplasm] + Phosphoenolpyruvate [cytoplasm] → D-Glucose 6-phosphate [cytoplasm] + Pyruvate [cytoplasm] | several | - | - | -
D-glucose transport in via proton symport, periplasmatic | D-glucose [periplasm] + H+ [periplasm] → D-glucose [cytoplasm] + H+ [cytoplasm] | several | - | - | -
L-glutamine diffusion extracellular to periplasm | L-glutamine [extracellular] ⇌ L-glutamine [periplasm] | several | - | - | -
L-glutamine transport via ABC system, periplasmatic | ATP [cytoplasm] + L-glutamine [periplasm] + H2O [cytoplasm] → ADP [cytoplasm] + L-glutamine [cytoplasm] + H+ [cytoplasm] + phosphate [cytoplasm] | several | 3.6.3.21 | - | -
L-glutamate diffusion extracellular to periplasm | L-glutamate [extracellular] ⇌ L-glutamate [periplasm] | several | - | - | -
Na+/glutamate symport (reversible), periplasmatic | L-glutamate [periplasm] + Sodium [periplasm] ⇌ L-glutamate [cytoplasm] + Sodium [cytoplasm] | several | - | - | -
Glycine diffusion extracellular to periplasm | Glycine [extracellular] ⇌ Glycine [periplasm] | several | - | - | -
Glycine Reversible Transport via Proton Symport, periplasmatic | Glycine [periplasm] + H+ [periplasm] ⇌ Glycine [cytoplasm] + H+ [cytoplasm] | several | - | - | -
glycine reversible transport via sodium symport, periplasmatic | Glycine [periplasm] + Sodium [periplasm] ⇌ Glycine [cytoplasm] + Sodium [cytoplasm] | several | - | - | -
Guanosine diffusion extracellular to periplasm | Guanosine [extracellular] ⇌ Guanosine [periplasm] | several | - | - | -
guanosine transport in via proton symport, periplasmatic | Guanosine [periplasm] + H+ [periplasm] → Guanosine [cytoplasm] + H+ [cytoplasm] | several | - | - | -
Oxidized glutathione diffusion extracellular to periplasm | Oxidized glutathione [extracellular] ⇌ Oxidized glutathione [periplasm] | several | - | - | -
oxidized glutathione irreversible uniport, periplasmatic | Oxidized glutathione [periplasm] → Oxidized glutathione [cytoplasm] | several | - | - | -
Water diffusion extracellular to periplasm | H2O [extracellular] ⇌ H2O [periplasm] | several | - | - | -
H2O Transport via Diffusion, periplasmatic | H2O [periplasm] ⇌ H2O [cytoplasm] | several | - | - | -
Hydrogen sulfide diffusion extracellular to periplasm | Hydrogen sulfide [extracellular] ⇌ Hydrogen sulfide [periplasm] | several | - | - | -
h2s transport (diffusion), periplasmatic | Hydrogen sulfide [periplasm] ⇌ Hydrogen sulfide [cytoplasm] | several | - | - | -
Hexadecanoate (n-C16:0) diffusion extracellular to periplasm | Hexadecanoate (n-C16:0) [extracellular] ⇌ Hexadecanoate (n-C16:0) [periplasm] | several | - | - | -
Hexadecanoate transport via proton symport, periplasmatic | H+ [periplasm] + Hexadecanoate (n-C16:0) [periplasm] → H+ [cytoplasm] + Hexadecanoate (n-C16:0) [cytoplasm] | several | - | - | -
Mercury (Hg+2) ABC transporter, periplasmatic | ATP [cytoplasm] + H2O [cytoplasm] + Hg2+ [cytoplasm] → ADP [cytoplasm] + H+ [cytoplasm] + Hg2+ [periplasm] + phosphate [cytoplasm] | several | - | - | -
Hg2+ diffusion extracellular to periplasm | Hg2+ [extracellular] ⇌ Hg2+ [periplasm] | several | - | - | -
Hypoxanthine diffusion extracellular to periplasm | Hypoxanthine [extracellular] ⇌ Hypoxanthine [periplasm] | several | - | - | -
Hypoxanthine transport irreversible, periplasmatic | Hypoxanthine [periplasm] → Hypoxanthine [cytoplasm] | several | - | - | -
proton diffusion extracellular to periplasm | H+ [extracellular] ⇌ H+ [periplasm] | several | - | - | -
L-isoleucine diffusion extracellular to periplasm | L-isoleucine [extracellular] ⇌ L-isoleucine [periplasm] | several | - | - | -
L-isoleucine reversible transport via proton symport, periplasmatic | H+ [periplasm] + L-isoleucine [periplasm] ⇌ H+ [cytoplasm] + L-isoleucine [cytoplasm] | several | - | - | -
Inosine diffusion extracellular to periplasm | Inosine [extracellular] ⇌ Inosine [periplasm] | several | - | - | -
Inosine Transport in via Proton Symport, Reversible, periplasmatic | H+ [periplasm] + Inosine [periplasm] ⇌ H+ [cytoplasm] + Inosine [cytoplasm] | several | - | - | -
D-lactate diffusion extracellular to periplasm | D-lactate [extracellular] ⇌ D-lactate [periplasm] | several | - | - | -
D-Lactate Transport via Proton Symport, periplasmatic | H+ [periplasm] + D-lactate [periplasm] ⇌ H+ [cytoplasm] + D-lactate [cytoplasm] | several | - | - | -
L-lactate diffusion extracellular to periplasm | L-lactate [extracellular] ⇌ L-lactate [periplasm] | several | - | - | -
L-Lactate Reversible Transport via Proton Symport, periplasmatic | H+ [periplasm] + L-lactate [periplasm] ⇌ H+ [cytoplasm] + L-lactate [cytoplasm] | several | - | - | -
L-leucine diffusion extracellular to periplasm | L-leucine [extracellular] ⇌ L-leucine [periplasm] | several | - | - | -
L-leucine reversible transport via proton symport, periplasmatic | H+ [periplasm] + L-leucine [periplasm] ⇌ H+ [cytoplasm] + L-leucine [cytoplasm] | several | - | - | -
Maltose diffusion extracellular to periplasm | Maltose [extracellular] ⇌ Maltose [periplasm] | several | - | - | -
maltose transport via PEP:Pyr PTS, periplasmatic | Maltose [periplasm] + Phosphoenolpyruvate [cytoplasm] → Maltose 6-phosphate [cytoplasm] + Pyruvate [cytoplasm] | several | - | - | -
(S)-malate(2-) diffusion extracellular to periplasm | L-malate [extracellular] ⇌ L-malate [periplasm] | several | - | - | -
na1[c]/malate symporter, periplasmatic | L-malate [periplasm] + Sodium [periplasm] ⇌ L-malate [cytoplasm] + Sodium [cytoplasm] | several | - | - | -
L-malate reversible transport via proton symport, periplasmatic | H+ [periplasm] + L-malate [periplasm] ⇌ H+ [cytoplasm] + L-malate [cytoplasm] | several | - | - | -
D-Mannose diffusion extracellular to periplasm | D-Mannose [extracellular] ⇌ D-Mannose [periplasm] | several | - | - | -
D-mannose transport via PEP:Pyr PTS, periplasmatic | D-Mannose [periplasm] + Phosphoenolpyruvate [cytoplasm] → D-Mannose 6-phosphate [cytoplasm] + Pyruvate [cytoplasm] | several | - | - | -
L-methionine-R-sulfoxide diffusion extracellular to periplasm | L-methionine-R-sulfoxide [extracellular] ⇌ L-methionine-R-sulfoxide [periplasm] | several | - | - | -
L-methionine R-oxide transport via ABC system, periplasmatic | ATP [cytoplasm] + H2O [cytoplasm] + L-methionine-R-sulfoxide [periplasm] → ADP [cytoplasm] + H+ [cytoplasm] + L-methionine-R-sulfoxide [cytoplasm] + phosphate [cytoplasm] | several | - | - | -
L-Methionine Sulfoxide diffusion extracellular to periplasm | L-Methionine Sulfoxide [extracellular] ⇌ L-Methionine Sulfoxide [periplasm] | several | - | - | -
L-methionine S-oxide transport via ABC system, periplasmatic | ATP [cytoplasm] + H2O [cytoplasm] + L-Methionine Sulfoxide [periplasm] → ADP [cytoplasm] + H+ [cytoplasm] + L-Methionine Sulfoxide [cytoplasm] + phosphate [cytoplasm] | several | - | - | -
D-Methionine diffusion extracellular to periplasm | D-Methionine [extracellular] ⇌ D-Methionine [periplasm] | several | - | - | -
D-methionine transport via ABC system, periplasmatic | ATP [cytoplasm] + H2O [cytoplasm] + D-Methionine [periplasm] → ADP [cytoplasm] + H+ [cytoplasm] + D-Methionine [cytoplasm] + phosphate [cytoplasm] | several | - | - | -
L-methionine diffusion extracellular to periplasm | L-methionine [extracellular] ⇌ L-methionine [periplasm] | several | - | - | -
magnesium diffusion extracellular to periplasm | magnesium [extracellular] ⇌ magnesium [periplasm] | several | - | - | -
magnesium transport via ABC system, periplasmatic | ATP [cytoplasm] + H2O [cytoplasm] + magnesium [periplasm] → ADP [cytoplasm] + H+ [cytoplasm] + magnesium [cytoplasm] + phosphate [cytoplasm] | several | - | - | -
Menaquinone Secretion/ Uptake (Menaquinone 8), periplasmatic | Menaquinone 8 [cytoplasm] ⇌ Menaquinone 8 [periplasm] | several | - | - | -
Menaquinone 8 diffusion extracellular to periplasm | Menaquinone 8 [extracellular] ⇌ Menaquinone 8 [periplasm] | several | - | - | -
Mn2+ diffusion extracellular to periplasm | Mn2+ [extracellular] ⇌ Mn2+ [periplasm] | several | - | - | -
manganese transport in via proton symport, periplasmatic | H+ [periplasm] + Mn2+ [periplasm] → H+ [cytoplasm] + Mn2+ [cytoplasm] | several | - | - | -
D-Mannitol diffusion extracellular to periplasm | D-Mannitol [extracellular] ⇌ D-Mannitol [periplasm] | several | - | - | -
mannitol transport via PEP:Pyr PTS, periplasmatic | D-Mannitol [periplasm] + Phosphoenolpyruvate [cytoplasm] → D-Mannitol 1-phosphate [cytoplasm] + Pyruvate [cytoplasm] | several | - | - | -
Nitrous oxide diffusion extracellular to periplasm | Nitrous oxide [extracellular] ⇌ Nitrous oxide [periplasm] | several | - | - | -
Nitrogen diffusion extracellular to periplasm | Nitrogen [extracellular] ⇌ Nitrogen [periplasm] | several | - | - | -
Sodium diffusion extracellular to periplasm | Sodium [extracellular] ⇌ Sodium [periplasm] | several | - | - | -
Transport of Ammonium ion, periplasmatic | Ammonium [periplasm] ⇌ Ammonium [cytoplasm] | several | - | - | -
Ammonium diffusion extracellular to periplasm | Ammonium [extracellular] ⇌ Ammonium [periplasm] | several | - | - | -
NMN diffusion extracellular to periplasm | NMN [extracellular] ⇌ NMN [periplasm] | several | - | - | -
NMN permease, periplasmatic | NMN [periplasm] → NMN [cytoplasm] | several | - | - | -
Nitrite diffusion extracellular to periplasm | Nitrite [extracellular] ⇌ Nitrite [periplasm] | several | - | - | -
Nitric oxide diffusion extracellular to periplasm | Nitric oxide [extracellular] ⇌ Nitric oxide [periplasm] | several | - | - | -
O2 diffusion extracellular to periplasm | O2 [extracellular] ⇌ O2 [periplasm] | several | - | - | -
O2 Transport (Diffusion), periplasmatic | O2 [periplasm] ⇌ O2 [cytoplasm] | several | - | - | -
octadecanoate (n-C18:0) diffusion extracellular to periplasm | octadecanoate (n-C18:0) [extracellular] ⇌ octadecanoate (n-C18:0) [periplasm] | several | - | - | -
Octadecanoate transport via proton symport, periplasmatic | H+ [periplasm] + octadecanoate (n-C18:0) [periplasm] → H+ [cytoplasm] + octadecanoate (n-C18:0) [cytoplasm] | several | - | - | -
Lead diffusion extracellular to periplasm | Lead [extracellular] ⇌ Lead [periplasm] | several | - | - | -
Lead (Pb+2) ABC transporter, periplasmatic | ATP [cytoplasm] + H2O [cytoplasm] + Lead [cytoplasm] → ADP [cytoplasm] + H+ [cytoplasm] + Lead [periplasm] + phosphate [cytoplasm] | several | - | - | -
Protoheme diffusion extracellular to periplasm | Protoheme [extracellular] ⇌ Protoheme [periplasm] | several | - | - | -
Heme transport via ABC system, periplasmatic | ATP [cytoplasm] + H2O [cytoplasm] + Protoheme [periplasm] → ADP [cytoplasm] + H+ [cytoplasm] + Protoheme [cytoplasm] + phosphate [cytoplasm] | several | - | - | -
L-phenylalanine diffusion extracellular to periplasm | L-phenylalanine [extracellular] ⇌ L-phenylalanine [periplasm] | several | - | - | -
Transport of Orthophosphate, periplasmatic | H+ [periplasm] + phosphate [periplasm] ⇌ H+ [cytoplasm] + phosphate [cytoplasm] | several | - | - | -
hydrogenphosphate diffusion extracellular to periplasm | phosphate [extracellular] ⇌ phosphate [periplasm] | several | - | - | -
(R)-Pantothenate diffusion extracellular to periplasm | (R)-Pantothenate [extracellular] ⇌ (R)-Pantothenate [periplasm] | several | - | - | -
Pantothenate sodium symporter, periplasmatic | Sodium [periplasm] + (R)-Pantothenate [periplasm] → Sodium [cytoplasm] + (R)-Pantothenate [cytoplasm] | several | - | - | -
Diphosphate export via proton symport, periplasmatic | H+ [cytoplasm] + Diphosphate [cytoplasm] → H+ [periplasm] + Diphosphate [periplasm] | several | - | - | -
Diphosphate diffusion extracellular to periplasm | Diphosphate [extracellular] ⇌ Diphosphate [periplasm] | several | - | - | -
Phenylpropanoate diffusion extracellular to periplasm | Phenylpropanoate [extracellular] ⇌ Phenylpropanoate [periplasm] | several | - | - | -
L-proline diffusion extracellular to periplasm | L-proline [extracellular] ⇌ L-proline [periplasm] | several | - | - | -
Na+/Proline-L Symporter, periplasmatic | Sodium [periplasm] + L-proline [periplasm] → Sodium [cytoplasm] + L-proline [cytoplasm] | several | - | - | -
Putrescine diffusion extracellular to periplasm | Putrescine [extracellular] ⇌ Putrescine [periplasm] | several | - | - | -
Putrescine-ABC transport, periplasmatic | ATP [cytoplasm] + H2O [cytoplasm] + Putrescine [periplasm] → ADP [cytoplasm] + H+ [cytoplasm] + phosphate [cytoplasm] + Putrescine [cytoplasm] | several | 3.6.3.31 | - | -
Pyridoxamine diffusion extracellular to periplasm | Pyridoxamine [extracellular] ⇌ Pyridoxamine [periplasm] | several | - | - | -
Pyridoxamine transport via ECF transporter, periplasmatic | ATP [cytoplasm] + H2O [cytoplasm] + Pyridoxamine [periplasm] → ADP [cytoplasm] + H+ [cytoplasm] + phosphate [cytoplasm] + Pyridoxamine [cytoplasm] | several | - | - | -
Pyridoxine diffusion extracellular to periplasm | Pyridoxine [extracellular] ⇌ Pyridoxine [periplasm] | several | - | - | -
Pyridoxine transport via ECF transporter, periplasmatic | ATP [cytoplasm] + H2O [cytoplasm] + Pyridoxine [periplasm] → ADP [cytoplasm] + H+ [cytoplasm] + phosphate [cytoplasm] + Pyridoxine [cytoplasm] | several | - | - | -
Pyridoxal diffusion extracellular to periplasm | Pyridoxal [extracellular] ⇌ Pyridoxal [periplasm] | several | - | - | -
Pyridoxal transport via ECF transporter, periplasmatic | ATP [cytoplasm] + H2O [cytoplasm] + Pyridoxal [periplasm] → ADP [cytoplasm] + H+ [cytoplasm] + phosphate [cytoplasm] + Pyridoxal [cytoplasm] | several | - | - | -
Salicin diffusion extracellular to periplasm | Salicin [extracellular] ⇌ Salicin [periplasm] | several | - | - | -
salicin transport via PEP:Pyr PTS, periplasmatic | Phosphoenolpyruvate [cytoplasm] + Salicin [periplasm] → Pyruvate [cytoplasm] + Salicin 6-phosphate [cytoplasm] | several | - | - | -
D-glucitol diffusion extracellular to periplasm | D-glucitol [extracellular] ⇌ D-glucitol [periplasm] | several | - | - | -
D sorbitol transport via PEPPyr PTS, periplasmatic | Phosphoenolpyruvate [cytoplasm] + D-glucitol [periplasm] → Pyruvate [cytoplasm] + D-Sorbitol 6-phosphate [cytoplasm] | several | - | - | -
D-serine diffusion extracellular to periplasm | D-serine [extracellular] ⇌ D-serine [periplasm] | several | - | - | -
d_Serine transport via proton symport, periplasmatic | H+ [periplasm] + D-serine [periplasm] ⇌ H+ [cytoplasm] + D-serine [cytoplasm] | several | - | - | -
L-serine diffusion extracellular to periplasm | L-serine [extracellular] ⇌ L-serine [periplasm] | several | - | - | -
L-serine reversible transport via proton symport, periplasmatic | H+ [periplasm] + L-serine [periplasm] ⇌ H+ [cytoplasm] + L-serine [cytoplasm] | several | - | - | -
sulfate diffusion extracellular to periplasm | sulfate [extracellular] ⇌ sulfate [periplasm] | several | - | - | -
sulfate transport in via proton symport, periplasmatic | H+ [periplasm] + sulfate [periplasm] ⇌ H+ [cytoplasm] + sulfate [cytoplasm] | several | - | - | -
Spermidine diffusion extracellular to periplasm | Spermidine [extracellular] ⇌ Spermidine [periplasm] | several | - | - | -
spermidine transport via ABC system, periplasmatic | ATP [cytoplasm] + H2O [cytoplasm] + Spermidine [periplasm] → ADP [cytoplasm] + H+ [cytoplasm] + phosphate [cytoplasm] + Spermidine [cytoplasm] | several | 3.6.3.31 | - | -
Dopamine transport out via proton symport, periplasmatic | H+ [cytoplasm] + Serotonin [cytoplasm] → H+ [periplasm] + Serotonin [periplasm] | several | - | - | -
serotonin(1+) diffusion extracellular to periplasm | Serotonin [extracellular] ⇌ Serotonin [periplasm] | several | - | - | -
Succinate diffusion extracellular to periplasm | Succinate [extracellular] ⇌ Succinate [periplasm] | several | - | - | -
succinate transport via proton symport, periplasmatic | H+ [periplasm] + Succinate [periplasm] ⇌ H+ [cytoplasm] + Succinate [cytoplasm] | several | - | - | -
Sucrose diffusion extracellular to periplasm | Sucrose [extracellular] ⇌ Sucrose [periplasm] | several | - | - | -
sucrose transport via PEP:Pyr PTS, periplasmatic | Phosphoenolpyruvate [cytoplasm] + Sucrose [periplasm] → Pyruvate [cytoplasm] + Sucrose 6-phosphate [cytoplasm] | several | - | - | -
Thiamin diffusion extracellular to periplasm | Thiamin [extracellular] ⇌ Thiamin [periplasm] | several | - | - | -
thiamine transport via ABC system, periplasmatic | ATP [cytoplasm] + H2O [cytoplasm] + Thiamin [periplasm] → ADP [cytoplasm] + H+ [cytoplasm] + phosphate [cytoplasm] + Thiamin [cytoplasm] | several | - | - | -
Thymidine diffusion extracellular to periplasm | Thymidine [extracellular] ⇌ Thymidine [periplasm] | several | - | - | -
Thymidine Transport in via Proton Symport Reversible, periplasmatic | H+ [periplasm] + Thymidine [periplasm] ⇌ H+ [cytoplasm] + Thymidine [cytoplasm] | several | - | - | -
Trehalose diffusion extracellular to periplasm | Trehalose [extracellular] ⇌ Trehalose [periplasm] | several | - | - | -
trehalose transport via PEP:Pyr PTS, periplasmatic | Phosphoenolpyruvate [cytoplasm] + Trehalose [periplasm] → Pyruvate [cytoplasm] + alpha,alpha-Trehalose 6-phosphate [cytoplasm] | several | 2.7.1.69 | - | -
L-tryptophan diffusion extracellular to periplasm | L-tryptophan [extracellular] ⇌ L-tryptophan [periplasm] | several | - | - | -
L-tryptophan reversible transport via proton symport, periplasmatic | H+ [periplasm] + L-tryptophan [periplasm] ⇌ H+ [cytoplasm] + L-tryptophan [cytoplasm] | several | - | - | -
Tryptamine transport out via proton symport, periplasmatic | H+ [cytoplasm] + Tryptamine [cytoplasm] → H+ [periplasm] + Tryptamine [periplasm] | several | - | - | -
Tryptamine diffusion extracellular to periplasm | Tryptamine [extracellular] ⇌ Tryptamine [periplasm] | several | - | - | -
thiosulfate(2-) diffusion extracellular to periplasm | thiosulfate(2-) [extracellular] ⇌ thiosulfate(2-) [periplasm] | several | - | - | -
thiosulfate transport via ABC system, periplasmatic | ATP [cytoplasm] + H2O [cytoplasm] + thiosulfate(2-) [periplasm] → ADP [cytoplasm] + H+ [cytoplasm] + phosphate [cytoplasm] + thiosulfate(2-) [cytoplasm] | several | 3.6.3.25 | - | -
tetradecanoate (n-C14:0) diffusion extracellular to periplasm | tetradecanoate (n-C14:0) [extracellular] ⇌ tetradecanoate (n-C14:0) [periplasm] | several | - | - | -
Tetradecanoate transport via proton symport, periplasmatic | H+ [periplasm] + tetradecanoate (n-C14:0) [periplasm] → H+ [cytoplasm] + tetradecanoate (n-C14:0) [cytoplasm] | several | - | - | -
Uridine diffusion extracellular to periplasm | Uridine [extracellular] ⇌ Uridine [periplasm] | several | - | - | -
Uridine Transport in via Proton Symport Reversible, periplasmatic | H+ [periplasm] + Uridine [periplasm] ⇌ H+ [cytoplasm] + Uridine [cytoplasm] | several | - | - | -
L-valine diffusion extracellular to periplasm | L-valine [extracellular] ⇌ L-valine [periplasm] | several | - | - | -
L-valine reversible transport via proton symport, periplasmatic | H+ [periplasm] + L-valine [periplasm] ⇌ H+ [cytoplasm] + L-valine [cytoplasm] | several | - | - | -

Subsystem: Transport, periplasmatic